Organism: Trifolium pratense
Source: MapMan bin assignment (PLAZA 5.0)

Genes assigned to this bin (1):
- TPR.G4345

MapMan bin: Phytohormone action > strigolactone > perception and signal transduction > signal transducer (MAX2)
Identifier: 11.9.2.2
Parent bin: Phytohormone action > strigolactone > perception and signal transduction
